Organism: Candida viswanathii. Proteins placed by automatic annotation (unreviewed entries).

Sub-pathway: phosphatidylethanolamine from CDP-diacylglycerol
Step 1 of 2: CDP-diacylglycerol--serine O-phosphatidyltransferase (EC 2.7.8.8). Genes: CHO1_0 (Cantr_05610, A0A367XQZ1), CHO1_1 (Cantr_10334, A0A367YFI2)
  a CDP-1,2-diacyl-sn-glycerol + L-serine = a 1,2-diacyl-sn-glycero-3-phospho-L-serine + CMP + H(+) [RHEA:16913]
Step 2 of 2: phosphatidylserine decarboxylase (EC 4.1.1.65). Genes: PSD1_0 (Cantr_04952, A0A367XRT6), PSD1_1 (Cantr_08695, A0A367Y501), PSD2 (Cantr_00740, A0A367YGL3)
  a 1,2-diacyl-sn-glycero-3-phospho-L-serine + H(+) = a 1,2-diacyl-sn-glycero-3-phosphoethanolamine + CO2 [RHEA:20828]

Not placed at a step:
Other members. Genes: PCYT2_1 (Cantr_03609, A0A367XM69), PCYT2_0 (Cantr_03479, A0A367YPN8)

Pathway: phosphatidylethanolamine biosynthesis (phospholipid metabolism) in Candida viswanathii.
